Galactose metabolism in Actinomycetospora cinnamomea

Class: Carbohydrate metabolism. Proteins placed by automatic annotation (unreviewed entries).

Member: UDP-glucose--hexose-1-phosphate uridylyltransferase (EC 2.7.7.12). Genes: C8D89_107267 (A0A2U1FA89)
  alpha-D-galactose 1-phosphate + UDP-alpha-D-glucose = alpha-D-glucose 1-phosphate + UDP-alpha-D-galactose [RHEA:13989]
Member: UDP-glucose 4-epimerase (EC 5.1.3.2). Genes: C8D89_110159 (A0A2U1F735), C8D89_101165 (A0A2U1FQ40)
  UDP-alpha-D-glucose = UDP-alpha-D-galactose [RHEA:22168]
